Phytohormone action > signalling peptides > NCRP (non-cysteine-rich-peptide) category > CLE-TDIF-peptide activity > TDIF-precursor polypeptide
Beta vulgaris subsp. vulgaris, MapMan bin assignment (MapMan store resource 534)

Identifier: 11.10.1.9.1
Parent bin: Phytohormone action > signalling peptides > NCRP (non-cysteine-rich-peptide) category > CLE-TDIF-peptide activity

Genes assigned to this bin (1):
- bv7_166960_shto
